One subsystem of EMBL GEMs Albimonas pacifica CGMCC 1 11030, a genome-scale metabolic model of Albimonas pacifica CGMCC 1 11030: 3 reactions and 2 genes.
The model file names no subsystems; reactions are grouped by the subsystem or pathway that their identifiers have in BiGG, VMH, KEGG or MetaCyc, so a group may be only a fragment of its pathway.

1. Acetoin dehydrogenase, EC 1.1.1.303
   NAD+ + R Acetoin → H+ + NADH + Diacetyl  (cytosol)
   Genes: WP_092860739.1

2. Acetoin dehydrogenase
   NADP+ + R Acetoin → H+ + NADPH + Diacetyl  (cytosol)
   Genes: WP_092860739.1

3. HCO3 equilibration reaction, EC 4.2.1.1
   CO2 + H2O ⇌ H+ + Bicarbonate  (cytosol)
   Genes: WP_092858964.1 (can also be spontaneous)

Subsystem: Butanoate metabolism